Protein modification > phosphorylation > TKL protein kinase superfamily > LRR-VIII protein kinase families > protein kinase (LRR-VIII-1)
Pisum sativum, MapMan bin assignment (PLAZA 5.0)

Identifier: 18.4.1.8.1
Parent bin: Protein modification > phosphorylation > TKL protein kinase superfamily > LRR-VIII protein kinase families

Genes assigned to this bin (6):
- Psat1g170600
- Psat1g201320
- Psat2g050840
- Psat4g111440
- Psat5g146960
- Psat5g147000
